One subsystem of EMBL GEMs Bacillus akibai JCM 9157, a genome-scale metabolic model of Bacillus akibai JCM 9157: 6 reactions and 3 genes.
The model file names no subsystems; reactions are grouped by the subsystem or pathway that their identifiers have in BiGG, VMH, KEGG or MetaCyc, so a group may be only a fragment of its pathway.

1. 6-phospho-beta-galactosidase
   H2O + Lactose-6-phosphate -> D-Glucose + D-Galactose 6-phosphate  (cytosol)
   Genes: WP_035668084.1

2. Galactose-6-phosphate isomerase
   D-Galactose 6-phosphate <-> D-Tagatose 6-phosphate  (cytosol)

3. Galactose 1 phosphate uridylyltransferase, EC 2.7.7.64
   Alpha-D-Galactose 1-phosphate + H+ + UTP <-> Diphosphate + UDPgalactose  (cytosol)
   Genes: WP_035664595.1

4. Raffinose galactohydrolase, EC 3.2.1.22
   H2O + Raffinose -> D-Galactose + Sucrose  (cytosol)
   Genes: WP_035664793.1

5. Beta-glucuronidase (tryptophanyl)
   H2O + Tryptophanyl-beta-D-glucuronide -> D-Glucuronate + H+ + L-Tryptophan  (cytosol)

6. Glucuronosyltransferase (tryptophanyl)
   L-Tryptophan + UDP-D-glucuronate <-> UDP + Tryptophanyl-beta-D-glucuronide  (cytosol)

Genes: WP_035668084.1, WP_035664595.1, WP_035664793.1

Subsystem: Galactose metabolism